L-serine biosynthesis in Paenibacillus cellulosilyticus

Class: Amino-acid biosynthesis. Proteins placed by automatic annotation (unreviewed entries).

Sub-pathway: L-serine from 3-phospho-D-glycerate
Step 1 of 3: phosphoglycerate dehydrogenase (EC 1.1.1.95); 2-oxoglutarate reductase (EC 1.1.1.399). Genes: DFQ01_104145 (A0A2V2YWX4)
  (2R)-3-phosphoglycerate + NAD(+) = 3-phosphooxypyruvate + NADH + H(+) [RHEA:12641]
  (R)-2-hydroxyglutarate + NAD(+) = 2-oxoglutarate + NADH + H(+) [RHEA:49612]
Step 2 of 3: phosphoserine transaminase (EC 2.6.1.52). Genes: serC (DFQ01_12035, A0A2V2YNX5), serC (DFQ01_10220, A0A2V2YXZ2)
  O-phospho-L-serine + 2-oxoglutarate = 3-phosphooxypyruvate + L-glutamate [RHEA:14329]
  4-(phosphooxy)-L-threonine + 2-oxoglutarate = (R)-3-hydroxy-2-oxo-4-phosphooxybutanoate + L-glutamate [RHEA:16573]
